MapMan bin: Cell cycle organisation > cytokinesis > phragmoplast microtubule organization > microtubule plus-end-tracking protein (EB1)
Species: Oryza brachyantha
Database: MapMan bin assignment (PLAZA 5.0)
Identifier: 13.4.3.1
Parent bin: Cell cycle organisation > cytokinesis > phragmoplast microtubule organization

Genes assigned to this bin (4):
- OB04G33900
- LOC102706842 (microtubule-associated protein RP/EB family member 1A)
- LOC102714860 (microtubule-associated protein RP/EB family member 1C)
- OB04G33890
